Toxoplasmosis - Toxoplasma gondii
KEGG pathway tgo05145
Organism: Toxoplasma gondii (Eukaryotes > Protists > Alveolates > Apicomplexans)
Derived from the reference map by orthology, which does not show that the pathway is active here.
Class: Human Diseases > Infectious disease: parasitic

Toxoplasma gondii is an obligate intracellular parasite that is prevalent worldwide. The tachyzoite form acquired by oral ingestion downmodulates proinflammatory signaling pathways via various mechanisms. During early infection, nuclear translocation of NFkB is temporally blocked and p38 MAPK phosphorylation is prevented, suppressing IL-12 production. Another pathway for IL-12 induction occurs through CCR5 dependent pathway, but parasitic induction of an eicosanoid LXA4 contributes to the downregulation of IL-12. Direct activation of STAT3 by the parasite enhance anti-inflammatory function of IL-10 and TGF beta. T. gondii can cause lifelong chronic infection by establishing an anti-apoptotic environment through induction of bcl-2 or IAPs and by redirecting LDL-mediated cholesterol transport to scavenge nutrients from the host.

## Interactions and regulation (reference wiring, genes placed by orthology)
  Calcium cation is linked to CDPK2 group (CDPK2, CDPK2B, CDPK3, CDPK1, CDPK5, CDPK4A, CDPK2A, CDPK9) (relation type not given).

## Genes
  PRF (7900190): profilin PRF [K14141]
  TGME49_207820 (7896246): cell-cycle-associated protein kinase MAPK, putative [K04371; EC 2.7.11.24]
  HSP70 (7895357): heat shock protein HSP70 [K03283]
  SRS16B (7900831): SAG-related sequence SRS16B [K14143]
  SRS16A (7900832): SAG-related sequence SRS16A [K14143]
  SRS15C (7900835): SAG-related sequence SRS15C [K14143]
  SRS15B (7900836): SAG-related sequence SRS15B [K14143]
  SRS15A (7900837): SAG-related sequence SRS15A [K14143]
  SRS12B (7896782): SAG-related sequence SRS12B [K14143]
  SRS40E (7895117): SAG-related sequence SRS40E [K14143]
  SRS40F (7895116): SAG-related sequence SRS40F [K14143]
  SRS40D (7895118): SAG-related sequence SRS40D [K14143]
  SRS40B (7897632): SAG-related sequence SRS40B [K14143]
  SRS40A (7897633): SAG-related sequence SRS40A [K14143]
  SRS29A (7898376): SAG-related sequence SRS29A [K14143]
  SRS29C (7898379): SAG-related sequence SRS29C [K14143]
  SRS43 (7899403): SAG-related sequence SRS43 [K14143]
  SRS38A (7900904): SAG-related sequence SRS38A [K14143]
  SRS38B (7900905): SAG-related sequence SRS38B [K14143]
  SRS31B (7893505): SAG-related sequence SRS31B [K14143]
  SRS30D (7895324): SAG-related sequence SRS30D [K14143]
  SRS30C (7895325): SAG-related sequence SRS30C [K14143]
  SRS30A (7895326): SAG-related sequence SRS30A [K14143]
  SRS36A (7899342): SAG-related sequence SRS36A [K14143]
  SRS36B (7899343): SAG-related sequence SRS36B [K14143]
  SRS36D (7899345): SAG-related sequence SRS36D [K14143]
  SRS10 (7897846): SAG-related sequence SRS10 [K14143]
  SRS19B (7896729): SAG-related sequence SRS19B [K14143]
  SRS19C (7896730): SAG-related sequence SRS19C [K14143]
  SRS19D (7896731): SAG-related sequence SRS19D [K14143]
  SRS19F (7896732): SAG-related sequence SRS19F [K14143]
  SRS57 (7893885): SAG-related sequence SRS57 [K14143]
  SRS54 (7900313): SAG-related sequence SRS54 [K14143]
  SRS16E (7900829): SAG-related sequence SRS16E [K14143]
  SRS16C (7900830): SAG-related sequence SRS16C [K14143]
  MIC3 (29769850): microneme protein MIC3 [K14144]
  CDPK2 (7895412): calcium-dependent protein kinase CDPK2 [K13412; EC 2.7.11.1]
  CDPK2B (7894950): calcium-dependent protein kinase CDPK2B [K13412; EC 2.7.11.1]
  CDPK3 (7901309): calcium-dependent protein kinase CDPK3 [K13412; EC 2.7.11.1]
  CDPK1 (7896758): calcium-dependent protein kinase CDPK1 [K13412; EC 2.7.11.1]
  CDPK5 (7896105): calcium-dependent protein kinase CDPK5 [K13412; EC 2.7.11.1]
  CDPK4A (7897862): calcium-dependent protein kinase CDPK4A [K13412; EC 2.7.11.1]
  CDPK2A (7897464): calcium-dependent protein kinase CDPK2A [K13412; EC 2.7.11.1]
  CDPK9 (7898535): calcium-dependent protein kinase CDPK9 [K13412; EC 2.7.11.1]
  TGME49_255260 (7899612): apical membrane antigen AMA1 [K13845]
  RON2 (7895166): rhoptry neck protein RON2 [K14145]
  RON4 (7898858): rhoptry neck protein RON4 [K14146]
  GRA7 (7894037): dense granule protein GRA7 [K14147]
  ROP2A (7897076): rhoptry protein ROP2A [K14148]
  GRA3 (7895127): dense granule protein GRA3 [K14149]
  GRA5 (7898187): dense granule protein GRA5 [K14150]
  TGME49_229420 (7894349): cytochrome c, putative [K08738]
  TGME49_219750 (7896820): cytochrome c, putative [K08738]
  TGME49_221210 (7895236): cyclophilin [K09565; EC 5.2.1.8]
  ROP16 (7894782): rhoptry protein ROP16 [K14151]
  TGME49_270320 (7894985): protein phosphatase 2C domain-containing protein [K23534; EC 3.1.3.16]

## Compounds on the reference map, across all species
Calcium cation; Phosphatidylinositol-3,4,5-trisphosphate; Lipoxin A4

## Related pathways
  Arachidonic acid metabolism; Endocytosis
